MATN4: predicted functional interactions
Reactome functional interaction network. Organism: Homo sapiens.

- MATN4 has a predicted functional interaction (classifier score) with MATN2 (0.91).